L-lysine biosynthesis via DAP pathway in Brucella thiophenivorans

Class: Amino-acid biosynthesis. Proteins placed by automatic annotation (unreviewed entries).

Sub-pathway: (S)-tetrahydrodipicolinate from L-aspartate
Step 1 of 4: aspartate kinase (EC 2.7.2.4). Genes: CEV31_0894 (A0A256G0K3)
  L-aspartate + ATP = 4-phospho-L-aspartate + ADP [RHEA:23776]
Step 2 of 4: aspartate-semialdehyde dehydrogenase (EC 1.2.1.11). Genes: asd (CEV31_3424, A0A256FES2)
  L-aspartate 4-semialdehyde + phosphate + NADP(+) = 4-phospho-L-aspartate + NADPH + H(+) [RHEA:24284]
Step 3 of 4: 4-hydroxy-tetrahydrodipicolinate synthase (EC 4.3.3.7). Genes: dapA (CEV31_2029, A0A256FUZ2)
  L-aspartate 4-semialdehyde + pyruvate = (2S,4S)-4-hydroxy-2,3,4,5-tetrahydrodipicolinate + H2O + H(+) [RHEA:34171]
Step 4 of 4: 4-hydroxy-tetrahydrodipicolinate reductase (EC 1.17.1.8). Genes: dapB (CEV31_1500, A0A256FYZ6)
  (S)-2,3,4,5-tetrahydrodipicolinate + NADP(+) + H2O = (2S,4S)-4-hydroxy-2,3,4,5-tetrahydrodipicolinate + NADPH + H(+) [RHEA:35331]
  (S)-2,3,4,5-tetrahydrodipicolinate + NAD(+) + H2O = (2S,4S)-4-hydroxy-2,3,4,5-tetrahydrodipicolinate + NADH + H(+) [RHEA:35323]

Sub-pathway: LL-2,6-diaminopimelate from (S)-tetrahydrodipicolinate (succinylase route)
Step 1 of 3: 2,3,4,5-tetrahydropyridine-2,6-dicarboxylate N-succinyltransferase (EC 2.3.1.117). Genes: dapD (CEV31_0616, A0A256G3V1)
  (S)-2,3,4,5-tetrahydrodipicolinate + succinyl-CoA + H2O = (S)-2-succinylamino-6-oxoheptanedioate + CoA [RHEA:17325]
Step 3 of 3: succinyl-diaminopimelate desuccinylase (EC 3.5.1.18). Genes: dapE (CEV31_0620, A0A256G526)
  N-succinyl-(2S,6S)-2,6-diaminopimelate + H2O = (2S,6S)-2,6-diaminopimelate + succinate [RHEA:22608]

Sub-pathway: DL-2,6-diaminopimelate from LL-2,6-diaminopimelate
Step 1 of 1: diaminopimelate epimerase (EC 5.1.1.7). Genes: dapF (CEV31_1008, A0A256G0U0)
  (2S,6S)-2,6-diaminopimelate = meso-2,6-diaminopimelate [RHEA:15393]

Sub-pathway: L-lysine from DL-2,6-diaminopimelate
Step 1 of 1: diaminopimelate decarboxylase (EC 4.1.1.20). Genes: lysA (CEV31_0936, A0A256G0M7)
  meso-2,6-diaminopimelate + H(+) = L-lysine + CO2 [RHEA:15101]
